Organism: Chryseobacterium piperi. Proteins placed by automatic annotation (unreviewed entries).

Sub-pathway: D-glyceraldehyde 3-phosphate and glycerone phosphate from D-glucose
Step 2 of 4: glucose-6-phosphate isomerase (EC 5.3.1.9). Genes: pgi (IQ37_16265, A0A086ARI7)
  alpha-D-glucose 6-phosphate = beta-D-fructose 6-phosphate [RHEA:11816]
Step 3 of 4: 6-phosphofructokinase (EC 2.7.1.11). Genes: pfkA (IQ37_08295, A0A086BJ54)
  beta-D-fructose 6-phosphate + ATP = beta-D-fructose 1,6-bisphosphate + ADP + H(+) [RHEA:16109]
Step 4 of 4: fructose-bisphosphate aldolase (EC 4.1.2.13). Genes: IQ37_10480 (A0A086BFC4)
  beta-D-fructose 1,6-bisphosphate = D-glyceraldehyde 3-phosphate + dihydroxyacetone phosphate [RHEA:14729]

Sub-pathway: D-glyceraldehyde 3-phosphate from glycerone phosphate
Step 1 of 1: triose-phosphate isomerase (EC 5.3.1.1). Genes: tpiA (IQ37_08020, A0A086BJF7)
  D-glyceraldehyde 3-phosphate = dihydroxyacetone phosphate [RHEA:18585]

Sub-pathway: pyruvate from D-glyceraldehyde 3-phosphate
Step 2 of 5: phosphoglycerate kinase (EC 2.7.2.3). Genes: pgk (IQ37_10205, A0A086BF71)
  (2R)-3-phosphoglycerate + ATP = (2R)-3-phospho-glyceroyl phosphate + ADP [RHEA:14801]
Step 3 of 5: phosphoglycerate mutase (2,3-diphosphoglycerate-dependent) (EC 5.4.2.11); phosphoglycerate mutase (2,3-diphosphoglycerate-independent) (EC 5.4.2.12). Genes: gpmI (IQ37_06835, A0A086BK03)
  (2R)-2-phosphoglycerate = (2R)-3-phosphoglycerate [RHEA:15901]
Step 4 of 5: phosphopyruvate hydratase (EC 4.2.1.11). Genes: eno (IQ37_10890, A0A086BF43)
  (2R)-2-phosphoglycerate = phosphoenolpyruvate + H2O [RHEA:10164]
Step 5 of 5: pyruvate kinase (EC 2.7.1.40). Genes: IQ37_01895 (A0A086BLY4)
  pyruvate + ATP = phosphoenolpyruvate + ADP + H(+) [RHEA:18157]

Pathway: glycolysis (carbohydrate degradation) in Chryseobacterium piperi.
